One subsystem of Clostridium_sp__KNHs209_SEED_model (LuisSoares/MMinte), a genome-scale metabolic model of Kineothrix alysoides: 4 reactions and 8 genes.
The model file names no subsystems; reactions are grouped by the subsystem or pathway that their identifiers have in BiGG, VMH, KEGG or MetaCyc, so a group may be only a fragment of its pathway.

reaction | equation | compartment | EC | gene rule | PMID
D arabino hex 3 ulose 6 phosphate isomerase | D-arabino-6-Phospho-hex-3-ulose ⇌ D-fructose-6-phosphate | cytosol_0 | 5.3.1.27 | fig|1469948.3.peg.3028 | -
ATP:D-fructose-6-phosphate 1-phosphotransferase | ATP + D-fructose-6-phosphate ⇌ ADP + H+ + D-fructose-1,6-bisphosphate | cytosol_0 | 2.7.1.11 | fig|1469948.3.peg.2545 or fig|1469948.3.peg.2888 | -
D-Fructose-1,6-bisphosphate 1-phosphohydrolase | H2O + D-fructose-1,6-bisphosphate → Phosphate + D-fructose-6-phosphate | cytosol_0 | 3.1.3.11 | fig|1469948.3.peg.1866 or fig|1469948.3.peg.1478 | -
D fructose 1 6 bisphosphate D glyceraldehyde 3 phosphate lyase glycerone phosphate forming | D-fructose-1,6-bisphosphate ⇌ Glycerone-phosphate + Glyceraldehyde3-phosphate | cytosol_0 | 4.1.2.13 | (fig|1469948.3.peg.3141 or fig|1469948.3.peg.3653) or fig|1469948.3.peg.4290 | -

Subsystem: Methane metabolism